# Pentose phosphate pathway - Thermomonas brevis
KEGG pathway tbv00030
Organism: Thermomonas brevis (Prokaryotes > Bacteria > other Gammaproteobacteria > Thermomonas)
The steps and any description are KEGG's general ones. This genome's genes are matched to them by orthology.
Class: Metabolism > Carbohydrate metabolism

Pentose phosphate pathway, non-oxidative phase, fructose-6P => ribose-5P (module M00007, complete in this genome):
1) D-Fructose 6-phosphate + D-Glyceraldehyde 3-phosphate <=> D-Erythrose 4-phosphate + D-Xylulose 5-phosphate (R01067, EC 2.2.1.1). Catalysed by transketolase: tkt (H9L17_06115).
2) D-Erythrose 4-phosphate + D-Fructose 6-phosphate <=> Sedoheptulose 7-phosphate + D-Glyceraldehyde 3-phosphate. Sedoheptulose 7-phosphate + D-Glyceraldehyde 3-phosphate <=> D-Erythrose 4-phosphate + D-Fructose 6-phosphate (R08575, EC 2.2.1.2). Catalysed by transaldolase: tal (H9L17_09175).
3) Sedoheptulose 7-phosphate + D-Glyceraldehyde 3-phosphate <=> D-Ribose 5-phosphate + D-Xylulose 5-phosphate (R01641, EC 2.2.1.1). Catalysed by transketolase: tkt.
4) D-Xylulose 5-phosphate <=> D-Ribulose 5-phosphate. D-Ribulose 5-phosphate <=> D-Xylulose 5-phosphate (R01529, EC 5.1.3.1). Catalysed by ribulose-phosphate 3-epimerase: H9L17_07130.
5) D-Ribulose 5-phosphate <=> D-Ribose 5-phosphate. D-Ribose 5-phosphate <=> D-Ribulose 5-phosphate (R01056, EC 5.3.1.6). Catalysed by ribose 5-phosphate isomerase A: rpiA (H9L17_06400).

Entner-Doudoroff pathway, glucose-6P => glyceraldehyde-3P + pyruvate (module M00008, complete in this genome):
1) beta-D-Glucose 6-phosphate => D-Glucono-1,5-lactone 6-phosphate. beta-D-Glucose 6-phosphate + NADP+ <=> D-Glucono-1,5-lactone 6-phosphate + NADPH + H+ (R02736, EC 1.1.1.363, 1.1.1.49). Catalysed by glucose-6-phosphate 1-dehydrogenase: zwf (H9L17_14530).
2) D-Glucono-1,5-lactone 6-phosphate => 6-Phospho-D-gluconate. D-Glucono-1,5-lactone 6-phosphate + H2O <=> 6-Phospho-D-gluconate (R02035, EC 3.1.1.31). Catalysed by 6-phosphogluconolactonase: pgl (H9L17_14525).
3) 6-Phospho-D-gluconate => 2-Dehydro-3-deoxy-6-phospho-D-gluconate. 6-Phospho-D-gluconate <=> 2-Dehydro-3-deoxy-6-phospho-D-gluconate + H2O (R02036, EC 4.2.1.12). Catalysed by phosphogluconate dehydratase: H9L17_14520.
4) 2-Dehydro-3-deoxy-6-phospho-D-gluconate <=> D-Glyceraldehyde 3-phosphate + Pyruvate (R05605, EC 4.1.2.14). Catalysed by 2-dehydro-3-deoxyphosphogluconate aldolase / (4S)-4-hydroxy-2-oxoglutarate aldolase: H9L17_14510.

Pentose phosphate pathway (Pentose phosphate cycle) (module M00004, partly present):
1) beta-D-Glucose 6-phosphate => D-Glucono-1,5-lactone 6-phosphate. Reaction R02736 (zwf), as in step 1 of module M00008. Alternatively: beta-D-Glucose 6-phosphate + NAD+ <=> D-Glucono-1,5-lactone 6-phosphate + NADH + H+ (R10907, EC 1.1.1.363). Catalysed by glucose-6-phosphate 1-dehydrogenase: zwf.
2) D-Glucono-1,5-lactone 6-phosphate => 6-Phospho-D-gluconate. Reaction R02035 (pgl), as in step 2 of module M00008.
3) 6-Phospho-D-gluconate => D-Ribulose 5-phosphate. Reaction R01528 or R10221. No gene is listed for this step.
4) D-Ribulose 5-phosphate <=> D-Xylulose 5-phosphate. Reaction R01529 (H9L17_07130), as in step 4 of module M00007.
5) From the product of step 3: D-Ribulose 5-phosphate <=> D-Ribose 5-phosphate. Reaction R01056 (rpiA), as in step 5 of module M00007.
6) D-Ribose 5-phosphate + D-Xylulose 5-phosphate <=> Sedoheptulose 7-phosphate + D-Glyceraldehyde 3-phosphate. Reaction R01641 (tkt), as in step 3 of module M00007.
7) Sedoheptulose 7-phosphate + D-Glyceraldehyde 3-phosphate <=> D-Erythrose 4-phosphate + D-Fructose 6-phosphate. Reaction R08575 (tal), as in step 2 of module M00007.
8) D-Erythrose 4-phosphate + D-Xylulose 5-phosphate <=> D-Fructose 6-phosphate + D-Glyceraldehyde 3-phosphate. Reaction R01067 (tkt), as in step 1 of module M00007.
9) D-Fructose 6-phosphate <=> alpha-D-Glucose 6-phosphate. alpha-D-Glucose 6-phosphate <=> D-Fructose 6-phosphate (R13199, EC 5.3.1.9). Catalysed by glucose-6-phosphate isomerase: pgi (H9L17_02750).
10) alpha-D-Glucose 6-phosphate <=> beta-D-Glucose 6-phosphate (R02739, EC 5.3.1.9). Catalysed by glucose-6-phosphate isomerase: pgi.

Further reactions:
  D-Fructose 6-phosphate => D-Fructose 1,6-bisphosphate. ATP + D-Fructose 6-phosphate <=> ADP + D-Fructose 1,6-bisphosphate (R00756, EC 2.7.1.11). Catalysed by ATP-dependent phosphofructokinase / diphosphate-dependent phosphofructokinase: H9L17_10900.
  D-Fructose 1,6-bisphosphate <=> D-Glyceraldehyde 3-phosphate. D-Fructose 1,6-bisphosphate <=> Glycerone phosphate + D-Glyceraldehyde 3-phosphate (R01068, EC 4.1.2.13). Catalysed by fructose-bisphosphate aldolase, class I: H9L17_06030.
  D-Ribose 5-phosphate <=> 5-Phospho-alpha-D-ribose 1-diphosphate. ATP + D-Ribose 5-phosphate <=> AMP + 5-Phospho-alpha-D-ribose 1-diphosphate (R01049, EC 2.7.6.1). Catalysed by ribose-phosphate pyrophosphokinase: H9L17_11985, H9L17_00790.
  D-Fructose 6-phosphate <=> D-Fructose 1,6-bisphosphate. Diphosphate + D-Fructose 6-phosphate <=> Orthophosphate + D-Fructose 1,6-bisphosphate (R00764, EC 2.7.1.90). Catalysed by ATP-dependent phosphofructokinase / diphosphate-dependent phosphofructokinase: H9L17_10900.
  D-Fructose 1,6-bisphosphate => D-Fructose 6-phosphate. D-Fructose 1,6-bisphosphate + H2O <=> D-Fructose 6-phosphate + Orthophosphate (R00762, EC 3.1.3.11). Catalysed by fructose-1,6-bisphosphatase I: H9L17_08485.
  alpha-D-Glucose 6-phosphate <=> beta-D-Fructose 6-phosphate (R02740, EC 5.3.1.9). Catalysed by glucose-6-phosphate isomerase: pgi.
  D-Ribose <=> D-Ribose 5-phosphate. ATP + D-Ribose <=> ADP + D-Ribose 5-phosphate (R01051, EC 2.7.1.15). Catalysed by ribokinase: H9L17_05525.
  alpha-D-Ribose 1-phosphate <=> D-Ribose 5-phosphate (R01057, EC 5.4.2.2, 5.4.2.7). Catalysed by phosphopentomutase: H9L17_15695; phosphomannomutase / phosphoglucomutase: H9L17_10175.
  2-Deoxy-D-ribose 1-phosphate <=> 2-Deoxy-D-ribose 5-phosphate (R02749, EC 5.4.2.7). Catalysed by phosphopentomutase: H9L17_15695.
  2-Deoxy-D-ribose 5-phosphate <=> D-Glyceraldehyde 3-phosphate. 2-Deoxy-D-ribose 5-phosphate <=> D-Glyceraldehyde 3-phosphate + Acetaldehyde (R01066, EC 4.1.2.4). Catalysed by deoxyribose-phosphate aldolase: deoC (H9L17_15690).
  Deoxyribose <=> 2-Deoxy-D-ribose 5-phosphate. 2-Deoxy-D-ribose 5-phosphate + ADP <=> Deoxyribose + ATP (R02750, EC 2.7.1.15). Catalysed by ribokinase: H9L17_05525.

Modules complete in this genome:
  PRPP biosynthesis, ribose-5P => PRPP (M00005)
  Pentose phosphate pathway, non-oxidative phase, fructose-6P => ribose-5P (M00007)
  Entner-Doudoroff pathway, glucose-6P => glyceraldehyde-3P + pyruvate (M00008)
